A KEGG organism pathway
Organism: Psychrobacter cibarius (Prokaryotes > Bacteria > other Gammaproteobacteria > Psychrobacter)
Projected from a reference pathway through KEGG orthologs, so not all of it need apply to this organism.

[Reaction sequence 1]
1. Pantothenate => D-4'-Phosphopantothenate. ATP + Pantothenate <=> ADP + D-4'-Phosphopantothenate (R03018, EC 2.7.1.33). Catalysed by type III pantothenate kinase: Q6344_02050.
2. D-4'-Phosphopantothenate => (R)-4'-Phosphopantothenoyl-L-cysteine. CTP + D-4'-Phosphopantothenate + L-Cysteine <=> CMP + Diphosphate + (R)-4'-Phosphopantothenoyl-L-cysteine (R04231, EC 6.3.2.5). Catalysed by phosphopantothenoylcysteine decarboxylase / phosphopantothenate---cysteine ligase: coaBC (Q6344_12480).
3. (R)-4'-Phosphopantothenoyl-L-cysteine => Pantetheine 4'-phosphate. (R)-4'-Phosphopantothenoyl-L-cysteine <=> Pantetheine 4'-phosphate + CO2 (R03269, EC 4.1.1.36). Catalysed by phosphopantothenoylcysteine decarboxylase / phosphopantothenate---cysteine ligase: coaBC.
4. Pantetheine 4'-phosphate <=> Dephospho-CoA. ATP + Pantetheine 4'-phosphate <=> Diphosphate + Dephospho-CoA (R03035, EC 2.7.7.3). Catalysed by pantetheine-phosphate adenylyltransferase: coaD (Q6344_02130).
5. Dephospho-CoA => CoA. ATP + Dephospho-CoA <=> ADP + CoA (R00130, EC 2.7.1.24). Catalysed by dephospho-CoA kinase: coaE (Q6344_00380).

[Reaction sequence 2 (genes listed for only part of it)]
1. L-Valine <=> 3-Methyl-2-oxobutanoic acid. L-Valine + 2-Oxoglutarate <=> 3-Methyl-2-oxobutanoic acid + L-Glutamate (R01214, EC 2.6.1.42). Catalysed by branched-chain amino acid aminotransferase: Q6344_06110.
2. 3-Methyl-2-oxobutanoic acid => 2-Dehydropantoate. 5,10-Methylenetetrahydrofolate + 3-Methyl-2-oxobutanoic acid + H2O <=> Tetrahydrofolate + 2-Dehydropantoate (R01226, EC 2.1.2.11). Catalysed by 3-methyl-2-oxobutanoate hydroxymethyltransferase: panB (Q6344_00760).
3. 2-Dehydropantoate <=> (R)-Pantoate. Reaction R02472. No gene is listed for this step.
4. New starting compound: L-Aspartate => beta-Alanine. L-Aspartate <=> beta-Alanine + CO2 (R00489, EC 4.1.1.11). Catalysed by aspartate 1-decarboxylase: panD (Q6344_01090).
5. (R)-Pantoate + beta-Alanine => Pantothenate. ATP + (R)-Pantoate + beta-Alanine <=> AMP + Diphosphate + Pantothenate (R02473, EC 6.3.2.1). Catalysed by pantoate--beta-alanine ligase: panC (Q6344_00765).

[Further reactions]
* 3-Aminopropanal => beta-Alanine. 3-Aminopropanal + NAD+ + H2O <=> beta-Alanine + NADH + H+ (R00904, EC 1.2.1.3). Catalysed by aldehyde dehydrogenase (NAD+): Q6344_07995.
* Pantetheine 4'-phosphate <=> Dephospho-CoA. Dephospho-CoA + H2O <=> Pantetheine 4'-phosphate + AMP (R03036, EC 3.6.1.9). Catalysed by nucleoside triphosphate diphosphatase: mazG (Q6344_00740).
* Pyruvate => (S)-2-Acetolactate. (S)-2-Acetolactate + CO2 <=> 2 Pyruvate (R00226, EC 2.2.1.6). Catalysed by acetolactate synthase I/II/III large subunit: Q6344_03175, Q6344_08300; acetolactate synthase I/III small subunit: ilvN (Q6344_03180).
* (S)-2-Acetolactate => (R)-2,3-Dihydroxy-3-methylbutanoate. (R)-2,3-Dihydroxy-3-methylbutanoate + NADP+ <=> (S)-2-Acetolactate + NADPH + H+ (R04439, EC 1.1.1.86). Catalysed by ketol-acid reductoisomerase: ilvC (Q6344_03185).
* (R)-2,3-Dihydroxy-3-methylbutanoate => 3-Methyl-2-oxobutanoic acid. (R)-2,3-Dihydroxy-3-methylbutanoate <=> 3-Methyl-2-oxobutanoic acid + H2O (R04441, EC 4.2.1.9). Catalysed by dihydroxy-acid dehydratase: ilvD (Q6344_05515).
* Pantetheine => Pantetheine 4'-phosphate. ATP + Pantetheine <=> ADP + Pantetheine 4'-phosphate (R02971, EC 2.7.1.33). Catalysed by type III pantothenate kinase: Q6344_02050.
* N-((R)-Pantothenoyl)-L-cysteine => (R)-4'-Phosphopantothenoyl-L-cysteine. ATP + N-((R)-Pantothenoyl)-L-cysteine <=> ADP + (R)-4'-Phosphopantothenoyl-L-cysteine (R04391, EC 2.7.1.33). Catalysed by type III pantothenate kinase: Q6344_02050.

Name of this pathway: Pantothenate and CoA biosynthesis - Psychrobacter cibarius
KEGG pathway pcia00770
Class: Metabolism > Metabolism of cofactors and vitamins

[Modules complete in this genome]
* Valine/isoleucine biosynthesis, pyruvate => valine / 2-oxobutanoate => isoleucine (M00019)
* Coenzyme A biosynthesis, pantothenate => CoA (M00120)
